Phosphatidylglycerol biosynthesis in Oxalobacter formigenes OXCC13

Class: Phospholipid metabolism. Proteins placed by automatic annotation (unreviewed entries).

Sub-pathway: phosphatidylglycerol from CDP-diacylglycerol
Step 2 of 2: phosphatidylglycerophosphatase (EC 3.1.3.27). Genes: pgpA (OFBG_01559, C3XBF5)
  a 1,2-diacyl-sn-glycero-3-phospho-(1'-sn-glycero-3'-phosphate) + H2O = a 1,2-diacyl-sn-glycero-3-phospho-(1'-sn-glycerol) + phosphate [RHEA:33751]
